# gene04562-v1.0-hybrid targets

Organism: Fragaria vesca
Source: PlantRegMap
Method: promoter scan with the factor's binding motif, no further support

Genes with the motif in their promoter (689):
gene26100-v1.0-hybrid, gene29106-v1.0-hybrid, gene05885-v1.0-hybrid, gene11102-v1.0-hybrid, gene08077-v1.0-hybrid, gene21266-v1.0-hybrid, gene29287-v1.0-hybrid, gene11988-v1.0-hybrid, gene26733-v1.0-hybrid, gene01928-v1.0-hybrid, gene14110-v1.0-hybrid, gene19053-v1.0-hybrid, gene03262-v1.0-hybrid, gene01627-v1.0-hybrid, gene13296-v1.0-hybrid, gene28699-v1.0-hybrid, gene08280-v1.0-hybrid, gene07045-v1.0-hybrid, gene15534-v1.0-hybrid, gene06350-v1.0-hybrid, gene30625-v1.0-hybrid, gene07456-v1.0-hybrid, gene14633-v1.0-hybrid, gene01607-v1.0-hybrid, gene12270-v1.0-hybrid,
gene13706-v1.0-hybrid, gene24188-v1.0-hybrid, gene17379-v1.0-hybrid, gene15590-v1.0-hybrid, gene34582-v1.0-hybrid, gene18328-v1.0-hybrid, gene23763-v1.0-hybrid, gene03721-v1.0-hybrid, gene35112-v1.0-hybrid, gene09349-v1.0-hybrid, gene05728-v1.0-hybrid, gene29896-v1.0-hybrid, gene28389-v1.0-hybrid, gene12522-v1.0-hybrid, gene05399-v1.0-hybrid, gene34756-v1.0-hybrid, gene26848-v1.0-hybrid, gene03364-v1.0-hybrid, gene11285-v1.0-hybrid, gene11989-v1.0-hybrid, gene25866-v1.0-hybrid, gene22930-v1.0-hybrid, gene27034-v1.0-hybrid, gene09172-v1.0-hybrid, gene25545-v1.0-hybrid,
gene01356-v1.0-hybrid, gene12245-v1.0-hybrid, gene28155-v1.0-hybrid, gene00933-v1.0-hybrid, gene34981-v1.0-hybrid, gene12199-v1.0-hybrid, gene00703-v1.0-hybrid, gene07648-v1.0-hybrid, gene15052-v1.0-hybrid, gene31266-v1.0-hybrid, gene27715-v1.0-hybrid, gene07985-v1.0-hybrid, gene19089-v1.0-hybrid, gene00577-v1.0-hybrid, gene16189-v1.0-hybrid, gene09543-v1.0-hybrid, gene27638-v1.0-hybrid, gene28584-v1.0-hybrid, gene30314-v1.0-hybrid, gene20744-v1.0-hybrid, gene03746-v1.0-hybrid, gene16816-v1.0-hybrid, gene05831-v1.0-hybrid, gene24140-v1.0-hybrid, gene34770-v1.0-hybrid,
gene15059-v1.0-hybrid, gene09877-v1.0-hybrid, gene24590-v1.0-hybrid, gene20972-v1.0-hybrid, gene19502-v1.0-hybrid, gene24510-v1.0-hybrid, gene20054-v1.0-hybrid, gene19990-v1.0-hybrid, gene15963-v1.0-hybrid, gene10668-v1.0-hybrid, gene14411-v1.0-hybrid, gene23151-v1.0-hybrid, gene34003-v1.0-hybrid, gene17919-v1.0-hybrid, gene16907-v1.0-hybrid, gene05380-v1.0-hybrid, gene14481-v1.0-hybrid, gene05350-v1.0-hybrid, gene07805-v1.0-hybrid, gene29845-v1.0-hybrid, gene22320-v1.0-hybrid, gene25072-v1.0-hybrid, gene19810-v1.0-hybrid, gene28961-v1.0-hybrid, gene05721-v1.0-hybrid,
gene07452-v1.0-hybrid, gene20798-v1.0-hybrid, gene13783-v1.0-hybrid, gene30496-v1.0-hybrid, gene29747-v1.0-hybrid, gene27289-v1.0-hybrid, gene17743-v1.0-hybrid, gene09220-v1.0-hybrid, gene17490-v1.0-hybrid, gene15317-v1.0-hybrid, gene10002-v1.0-hybrid, gene12120-v1.0-hybrid, gene19756-v1.0-hybrid, gene17189-v1.0-hybrid, gene13167-v1.0-hybrid, gene08912-v1.0-hybrid, gene16274-v1.0-hybrid, gene07514-v1.0-hybrid, gene29249-v1.0-hybrid, gene22984-v1.0-hybrid, gene29167-v1.0-hybrid, gene16933-v1.0-hybrid, gene25471-v1.0-hybrid, gene03604-v1.0-hybrid, gene11612-v1.0-hybrid,
gene16364-v1.0-hybrid, gene29715-v1.0-hybrid, gene28977-v1.0-hybrid, gene03712-v1.0-hybrid, gene20467-v1.0-hybrid, gene24770-v1.0-hybrid, gene27854-v1.0-hybrid, gene29602-v1.0-hybrid, gene21260-v1.0-hybrid, gene03526-v1.0-hybrid, gene33845-v1.0-hybrid, gene10752-v1.0-hybrid, gene11358-v1.0-hybrid, gene27802-v1.0-hybrid, gene28205-v1.0-hybrid, gene21922-v1.0-hybrid, gene32268-v1.0-hybrid, gene26702-v1.0-hybrid, gene27840-v1.0-hybrid, gene29961-v1.0-hybrid, gene12843-v1.0-hybrid, gene27871-v1.0-hybrid, gene25714-v1.0-hybrid, gene19693-v1.0-hybrid, gene28418-v1.0-hybrid,
gene15926-v1.0-hybrid, gene00104-v1.0-hybrid, gene00095-v1.0-hybrid, gene21651-v1.0-hybrid, gene28102-v1.0-hybrid, gene16071-v1.0-hybrid, gene24819-v1.0-hybrid, gene07497-v1.0-hybrid, gene14412-v1.0-hybrid, gene25193-v1.0-hybrid, gene09553-v1.0-hybrid, gene20653-v1.0-hybrid, gene12162-v1.0-hybrid, gene35025-v1.0-hybrid, gene16943-v1.0-hybrid, gene15684-v1.0-hybrid, gene02499-v1.0-hybrid, gene28885-v1.0-hybrid, gene12067-v1.0-hybrid, gene34079-v1.0-hybrid, gene15946-v1.0-hybrid, gene16788-v1.0-hybrid, gene16277-v1.0-hybrid, gene03668-v1.0-hybrid, gene01520-v1.0-hybrid,
gene29131-v1.0-hybrid, gene05614-v1.0-hybrid, gene14111-v1.0-hybrid, gene09675-v1.0-hybrid, gene00187-v1.0-hybrid, gene34910-v1.0-hybrid, gene13986-v1.0-hybrid, gene16402-v1.0-hybrid, gene22894-v1.0-hybrid, gene29514-v1.0-hybrid, gene17592-v1.0-hybrid, gene04297-v1.0-hybrid, gene24366-v1.0-hybrid, gene31567-v1.0-hybrid, gene06911-v1.0-hybrid, gene26481-v1.0-hybrid, gene27656-v1.0-hybrid, gene26058-v1.0-hybrid, gene06843-v1.0-hybrid, gene11760-v1.0-hybrid, gene12579-v1.0-hybrid, gene16339-v1.0-hybrid, gene22112-v1.0-hybrid, gene03486-v1.0-hybrid, gene32055-v1.0-hybrid,
gene25784-v1.0-hybrid, gene09407-v1.0-hybrid, gene05922-v1.0-hybrid, gene08499-v1.0-hybrid, gene26922-v1.0-hybrid, gene29687-v1.0-hybrid, gene13251-v1.0-hybrid, gene32512-v1.0-hybrid, gene13663-v1.0-hybrid, gene01942-v1.0-hybrid, gene16416-v1.0-hybrid, gene05065-v1.0-hybrid, gene05553-v1.0-hybrid, gene11957-v1.0-hybrid, gene00777-v1.0-hybrid, gene27629-v1.0-hybrid, gene32439-v1.0-hybrid, gene03240-v1.0-hybrid, gene25525-v1.0-hybrid, gene09189-v1.0-hybrid, gene17626-v1.0-hybrid, gene17161-v1.0-hybrid, gene01519-v1.0-hybrid, gene29083-v1.0-hybrid, gene06146-v1.0-hybrid,
gene26689-v1.0-hybrid, gene30935-v1.0-hybrid, gene27277-v1.0-hybrid, gene20195-v1.0-hybrid, gene25699-v1.0-hybrid, gene11983-v1.0-hybrid, gene21402-v1.0-hybrid, gene32336-v1.0-hybrid, gene19649-v1.0-hybrid, gene26348-v1.0-hybrid, gene23036-v1.0-hybrid, gene22055-v1.0-hybrid, gene24191-v1.0-hybrid, gene23582-v1.0-hybrid, gene18828-v1.0-hybrid, gene06505-v1.0-hybrid, gene16589-v1.0-hybrid, gene13907-v1.0-hybrid, gene25513-v1.0-hybrid, gene20058-v1.0-hybrid, gene07529-v1.0-hybrid, gene07546-v1.0-hybrid, gene05137-v1.0-hybrid, gene14661-v1.0-hybrid, gene35123-v1.0-hybrid,
gene18581-v1.0-hybrid, gene22177-v1.0-hybrid, gene18247-v1.0-hybrid, gene24007-v1.0-hybrid, gene33926-v1.0-hybrid, gene11282-v1.0-hybrid, gene03688-v1.0-hybrid, gene22959-v1.0-hybrid, gene05094-v1.0-hybrid, gene11869-v1.0-hybrid, gene26688-v1.0-hybrid, gene04419-v1.0-hybrid, gene12826-v1.0-hybrid, gene30112-v1.0-hybrid, gene34845-v1.0-hybrid, gene16877-v1.0-hybrid, gene10327-v1.0-hybrid, gene10377-v1.0-hybrid, gene17755-v1.0-hybrid, gene09396-v1.0-hybrid, gene18065-v1.0-hybrid, gene27430-v1.0-hybrid, gene23480-v1.0-hybrid, gene12869-v1.0-hybrid, gene30629-v1.0-hybrid,
gene29570-v1.0-hybrid, gene15077-v1.0-hybrid, gene05733-v1.0-hybrid, gene15469-v1.0-hybrid, gene07674-v1.0-hybrid, gene08052-v1.0-hybrid, gene03065-v1.0-hybrid, gene29478-v1.0-hybrid, gene16266-v1.0-hybrid, gene31568-v1.0-hybrid, gene09829-v1.0-hybrid, gene04417-v1.0-hybrid, gene31802-v1.0-hybrid, gene24625-v1.0-hybrid, gene12618-v1.0-hybrid, gene32364-v1.0-hybrid, gene03441-v1.0-hybrid, gene06796-v1.0-hybrid, gene30191-v1.0-hybrid, gene01120-v1.0-hybrid, gene10955-v1.0-hybrid, gene12271-v1.0-hybrid, gene35224-v1.0-hybrid, gene07064-v1.0-hybrid, gene21436-v1.0-hybrid,
gene18829-v1.0-hybrid, gene17574-v1.0-hybrid, gene12850-v1.0-hybrid, gene34286-v1.0-hybrid, gene18559-v1.0-hybrid, gene21403-v1.0-hybrid, gene12006-v1.0-hybrid, gene30738-v1.0-hybrid, gene30621-v1.0-hybrid, gene22150-v1.0-hybrid, gene16179-v1.0-hybrid, gene17354-v1.0-hybrid, gene34048-v1.0-hybrid, gene34731-v1.0-hybrid, gene18873-v1.0-hybrid, gene05833-v1.0-hybrid, gene34716-v1.0-hybrid, gene29250-v1.0-hybrid, gene29970-v1.0-hybrid, gene04376-v1.0-hybrid, gene17653-v1.0-hybrid, gene08445-v1.0-hybrid, gene23183-v1.0-hybrid, gene26349-v1.0-hybrid, gene22892-v1.0-hybrid,
gene13308-v1.0-hybrid, gene23439-v1.0-hybrid, gene20159-v1.0-hybrid, gene22957-v1.0-hybrid, gene10766-v1.0-hybrid, gene21047-v1.0-hybrid, gene31760-v1.0-hybrid, gene13453-v1.0-hybrid, gene12119-v1.0-hybrid, gene02501-v1.0-hybrid, gene30012-v1.0-hybrid, gene06143-v1.0-hybrid, gene28960-v1.0-hybrid, gene12771-v1.0-hybrid, gene03348-v1.0-hybrid, gene30113-v1.0-hybrid, gene17869-v1.0-hybrid, gene03073-v1.0-hybrid, gene02526-v1.0-hybrid, gene26158-v1.0-hybrid, gene21784-v1.0-hybrid, gene13752-v1.0-hybrid, gene16973-v1.0-hybrid, gene04772-v1.0-hybrid, gene29227-v1.0-hybrid,
gene31253-v1.0-hybrid, gene18958-v1.0-hybrid, gene25928-v1.0-hybrid, gene15630-v1.0-hybrid, gene11541-v1.0-hybrid, gene05176-v1.0-hybrid, gene24905-v1.0-hybrid, gene12890-v1.0-hybrid, gene15414-v1.0-hybrid, gene27559-v1.0-hybrid, gene13762-v1.0-hybrid, gene12357-v1.0-hybrid, gene16925-v1.0-hybrid, gene22142-v1.0-hybrid, gene15018-v1.0-hybrid, gene27888-v1.0-hybrid, gene13900-v1.0-hybrid, gene28530-v1.0-hybrid, gene05700-v1.0-hybrid, gene31409-v1.0-hybrid, gene24302-v1.0-hybrid, gene10826-v1.0-hybrid, gene20109-v1.0-hybrid, gene22722-v1.0-hybrid, gene18583-v1.0-hybrid,
gene27529-v1.0-hybrid, gene24678-v1.0-hybrid, gene11048-v1.0-hybrid, gene02576-v1.0-hybrid, gene20242-v1.0-hybrid, gene30724-v1.0-hybrid, gene29584-v1.0-hybrid, gene20452-v1.0-hybrid, gene30369-v1.0-hybrid, gene28523-v1.0-hybrid, gene10945-v1.0-hybrid, gene03554-v1.0-hybrid, gene27733-v1.0-hybrid, gene25795-v1.0-hybrid, gene24944-v1.0-hybrid, gene15629-v1.0-hybrid, gene00763-v1.0-hybrid, gene19892-v1.0-hybrid, gene29460-v1.0-hybrid, gene06703-v1.0-hybrid, gene25034-v1.0-hybrid, gene14582-v1.0-hybrid, gene03921-v1.0-hybrid, gene30353-v1.0-hybrid, gene32503-v1.0-hybrid,
gene05948-v1.0-hybrid, gene11429-v1.0-hybrid, gene32154-v1.0-hybrid, gene06147-v1.0-hybrid, gene32153-v1.0-hybrid, gene24701-v1.0-hybrid, gene12004-v1.0-hybrid, gene01931-v1.0-hybrid, gene14893-v1.0-hybrid, gene00708-v1.0-hybrid, gene00632-v1.0-hybrid, gene02485-v1.0-hybrid, gene12726-v1.0-hybrid, gene10065-v1.0-hybrid, gene00420-v1.0-hybrid, gene22014-v1.0-hybrid, gene21096-v1.0-hybrid, gene26099-v1.0-hybrid, gene15027-v1.0-hybrid, gene26246-v1.0-hybrid, gene09367-v1.0-hybrid, gene02149-v1.0-hybrid, gene34195-v1.0-hybrid, gene03714-v1.0-hybrid, gene28025-v1.0-hybrid,
gene18543-v1.0-hybrid, gene30890-v1.0-hybrid, gene25601-v1.0-hybrid, gene21621-v1.0-hybrid, gene06814-v1.0-hybrid, gene20615-v1.0-hybrid, gene03525-v1.0-hybrid, gene13229-v1.0-hybrid, gene08412-v1.0-hybrid, gene31197-v1.0-hybrid, gene35090-v1.0-hybrid, gene05747-v1.0-hybrid, gene01829-v1.0-hybrid, gene24091-v1.0-hybrid, gene31368-v1.0-hybrid, gene02091-v1.0-hybrid, gene26297-v1.0-hybrid, gene04424-v1.0-hybrid, gene13710-v1.0-hybrid, gene27326-v1.0-hybrid, gene01403-v1.0-hybrid, gene26383-v1.0-hybrid, gene05495-v1.0-hybrid, gene08403-v1.0-hybrid, gene18833-v1.0-hybrid,
gene00338-v1.0-hybrid, gene12692-v1.0-hybrid, gene27346-v1.0-hybrid, gene30736-v1.0-hybrid, gene28811-v1.0-hybrid, gene14480-v1.0-hybrid, gene02679-v1.0-hybrid, gene24263-v1.0-hybrid, gene28053-v1.0-hybrid, gene16583-v1.0-hybrid, gene02486-v1.0-hybrid, gene26729-v1.0-hybrid, gene11141-v1.0-hybrid, gene28047-v1.0-hybrid, gene16180-v1.0-hybrid, gene28142-v1.0-hybrid, gene09330-v1.0-hybrid, gene20499-v1.0-hybrid, gene20799-v1.0-hybrid, gene01887-v1.0-hybrid, gene15029-v1.0-hybrid, gene13488-v1.0-hybrid, gene26998-v1.0-hybrid, gene09466-v1.0-hybrid, gene19816-v1.0-hybrid,
gene24293-v1.0-hybrid, gene03305-v1.0-hybrid, gene13468-v1.0-hybrid, gene18458-v1.0-hybrid, gene27730-v1.0-hybrid, gene14860-v1.0-hybrid, gene33846-v1.0-hybrid, gene25739-v1.0-hybrid, gene21925-v1.0-hybrid, gene24485-v1.0-hybrid, gene07615-v1.0-hybrid, gene07653-v1.0-hybrid, gene07455-v1.0-hybrid, gene08820-v1.0-hybrid, gene13275-v1.0-hybrid, gene18864-v1.0-hybrid, gene22323-v1.0-hybrid, gene18056-v1.0-hybrid, gene32633-v1.0-hybrid, gene19696-v1.0-hybrid, gene26014-v1.0-hybrid, gene24463-v1.0-hybrid, gene17453-v1.0-hybrid, gene04965-v1.0-hybrid, gene28926-v1.0-hybrid,
gene03605-v1.0-hybrid, gene27945-v1.0-hybrid, gene17125-v1.0-hybrid, gene00181-v1.0-hybrid, gene11530-v1.0-hybrid, gene25927-v1.0-hybrid, gene34507-v1.0-hybrid, gene15600-v1.0-hybrid, gene33886-v1.0-hybrid, gene20706-v1.0-hybrid, gene05730-v1.0-hybrid, gene10952-v1.0-hybrid, gene32544-v1.0-hybrid, gene11542-v1.0-hybrid, gene05575-v1.0-hybrid, gene31608-v1.0-hybrid, gene10116-v1.0-hybrid, gene34659-v1.0-hybrid, gene27133-v1.0-hybrid, gene05986-v1.0-hybrid, gene26135-v1.0-hybrid, gene04276-v1.0-hybrid, gene16278-v1.0-hybrid, gene24673-v1.0-hybrid, gene14765-v1.0-hybrid,
gene20059-v1.0-hybrid, gene00133-v1.0-hybrid, gene23179-v1.0-hybrid, gene13335-v1.0-hybrid, gene12625-v1.0-hybrid, gene17116-v1.0-hybrid, gene03312-v1.0-hybrid, gene09861-v1.0-hybrid, gene22933-v1.0-hybrid, gene09239-v1.0-hybrid, gene12827-v1.0-hybrid, gene07775-v1.0-hybrid, gene22113-v1.0-hybrid, gene34467-v1.0-hybrid, gene11532-v1.0-hybrid, gene23404-v1.0-hybrid, gene24392-v1.0-hybrid, gene07417-v1.0-hybrid, gene10586-v1.0-hybrid, gene22985-v1.0-hybrid, gene22671-v1.0-hybrid, gene33902-v1.0-hybrid, gene17721-v1.0-hybrid, gene21785-v1.0-hybrid, gene30880-v1.0-hybrid,
gene31772-v1.0-hybrid, gene24677-v1.0-hybrid, gene27636-v1.0-hybrid, gene25377-v1.0-hybrid, gene28100-v1.0-hybrid, gene03923-v1.0-hybrid, gene24038-v1.0-hybrid, gene29322-v1.0-hybrid, gene00485-v1.0-hybrid, gene14287-v1.0-hybrid, gene24466-v1.0-hybrid, gene20967-v1.0-hybrid, gene10794-v1.0-hybrid, gene01297-v1.0-hybrid, gene15227-v1.0-hybrid, gene08992-v1.0-hybrid, gene20104-v1.0-hybrid, gene34248-v1.0-hybrid, gene27934-v1.0-hybrid, gene08558-v1.0-hybrid, gene13901-v1.0-hybrid, gene22621-v1.0-hybrid, gene11707-v1.0-hybrid, gene34320-v1.0-hybrid, gene35077-v1.0-hybrid,
gene21205-v1.0-hybrid, gene10962-v1.0-hybrid, gene12580-v1.0-hybrid, gene19916-v1.0-hybrid, gene10294-v1.0-hybrid, gene10273-v1.0-hybrid, gene24613-v1.0-hybrid, gene22516-v1.0-hybrid, gene34494-v1.0-hybrid, gene00736-v1.0-hybrid, gene02583-v1.0-hybrid, gene12547-v1.0-hybrid, gene21305-v1.0-hybrid, gene02665-v1.0-hybrid, gene04812-v1.0-hybrid, gene03072-v1.0-hybrid, gene02522-v1.0-hybrid, gene15434-v1.0-hybrid, gene16059-v1.0-hybrid, gene10213-v1.0-hybrid, gene10459-v1.0-hybrid, gene26236-v1.0-hybrid, gene09257-v1.0-hybrid, gene12358-v1.0-hybrid, gene18451-v1.0-hybrid,
gene29882-v1.0-hybrid, gene23900-v1.0-hybrid, gene22688-v1.0-hybrid, gene27325-v1.0-hybrid, gene19209-v1.0-hybrid, gene18000-v1.0-hybrid, gene34864-v1.0-hybrid, gene26347-v1.0-hybrid, gene09087-v1.0-hybrid, gene18894-v1.0-hybrid, gene31785-v1.0-hybrid, gene14928-v1.0-hybrid, gene24723-v1.0-hybrid, gene04988-v1.0-hybrid, gene10383-v1.0-hybrid, gene31913-v1.0-hybrid, gene30150-v1.0-hybrid, gene03023-v1.0-hybrid, gene29497-v1.0-hybrid, gene24526-v1.0-hybrid, gene25085-v1.0-hybrid, gene13108-v1.0-hybrid, gene25565-v1.0-hybrid, gene21887-v1.0-hybrid, gene32100-v1.0-hybrid,
gene35119-v1.0-hybrid, gene20978-v1.0-hybrid, gene32363-v1.0-hybrid, gene16643-v1.0-hybrid, gene09954-v1.0-hybrid, gene08294-v1.0-hybrid, gene00733-v1.0-hybrid, gene06719-v1.0-hybrid, gene23821-v1.0-hybrid, gene08932-v1.0-hybrid, gene10833-v1.0-hybrid, gene24781-v1.0-hybrid, gene10978-v1.0-hybrid, gene34011-v1.0-hybrid, gene03448-v1.0-hybrid, gene34905-v1.0-hybrid, gene21048-v1.0-hybrid, gene28779-v1.0-hybrid, gene07651-v1.0-hybrid, gene18153-v1.0-hybrid, gene21633-v1.0-hybrid, gene32038-v1.0-hybrid, gene09386-v1.0-hybrid, gene19420-v1.0-hybrid, gene25718-v1.0-hybrid,
gene10642-v1.0-hybrid, gene16897-v1.0-hybrid, gene24375-v1.0-hybrid, gene11385-v1.0-hybrid, gene16476-v1.0-hybrid, gene05483-v1.0-hybrid, gene30926-v1.0-hybrid, gene19087-v1.0-hybrid, gene22960-v1.0-hybrid, gene15589-v1.0-hybrid, gene22545-v1.0-hybrid, gene03387-v1.0-hybrid, gene01943-v1.0-hybrid, gene22443-v1.0-hybrid, gene23797-v1.0-hybrid, gene17605-v1.0-hybrid, gene07800-v1.0-hybrid, gene27965-v1.0-hybrid, gene25868-v1.0-hybrid, gene17867-v1.0-hybrid, gene03318-v1.0-hybrid, gene03415-v1.0-hybrid, gene24037-v1.0-hybrid, gene11096-v1.0-hybrid, gene15365-v1.0-hybrid,
gene29392-v1.0-hybrid, gene03075-v1.0-hybrid, gene13941-v1.0-hybrid, gene16177-v1.0-hybrid, gene04531-v1.0-hybrid, gene34061-v1.0-hybrid, gene14450-v1.0-hybrid, gene31186-v1.0-hybrid, gene07722-v1.0-hybrid, gene12196-v1.0-hybrid, gene23253-v1.0-hybrid, gene10575-v1.0-hybrid, gene19906-v1.0-hybrid, gene05809-v1.0-hybrid
